Neurotransmitter disorders
Organism: Rattus norvegicus. WikiPathways WP4220.
This pathway was inferred from Homo sapiens pathway WP4220.gpml (WP4220_r128514) with a 88.0% conversion rate.
Classified as: dopamine beta-hydroxylase deficiency; neurotransmitter metabolic pathway; Parkinsonism; Segawa syndrome pathway; dystonia; tryptophan degradation pathway; dopamine degradation pathway; serotonin biosynthetic pathway; dopamine metabolic pathway; aromatic L-amino acid decarboxylase deficiency; tyrosine degradation pathway; tyrosine metabolic pathway; dopamine beta-hydroxylase deficiency pathway; Brunner Syndrome; epinephrine metabolic pathway; epinephrine degradation pathway; dopamine biosynthetic pathway; epinephrine biosynthetic pathway; serotonin metabolic pathway; aromatic L-amino acid decarboxylase deficiency pathway; tryptophan metabolic pathway

Neurotransmitters are chemical messengers which mediate, amplify, or modulate synaptic transmissions between neurons, meaning that many are involved in primary brain functions such as movement, pain threshold, memory, and so on. The are various disorders associated with neurotransmitter dysfunction, which may also be caused by defects in the neurotransmitter transporters. This pathway describes various defects including deficiencies of tyrosine hydrolyse (TH), aromatic l-amino acid decarboxylase (AADC), dopamine Beta-Hydroxylase (DBH), monoamine oxidase A, as well as the heredity dopamine transporter syndrome and the brain dopamine-serotonin vesicular transporter (VMAT2) disease. 

This pathway was inspired by Edition 5, Chapter 19 of the book of Blau (ISBN 9783030677268) (Ed.4 Chapter 31).

How the pathway is wired:
- Norepinephrine [cytosol] is linked to Norepinephrine (catalysed by Slc18a2; Transport from cytosol to synaptic vesicles)
- Norepinephrine => Epinephrine (catalysed by Pnmt; PMID 30372766)
- Norepinephrine => Normetanephrine (catalysed by Comt; PMID 30372766)
- Epinephrine => Metanephrine (catalysed by Comt; PMID 30372766)
- Metanephrine => Vanillylmandelic acid (catalysed by Maoa; PMID 30372766)
- Normetanephrine => 3-methoxy- 4-hydroxyphenylglycol (catalysed by Maoa; PMID 30372766)
- BH4 => qBH2 + [Biosynthesis and regeneration of tetrahydrobiopterin and catabolism of phenylalanine] ("During the hydroxylation of tyrosine, tryptophan, and phenylalanine, BH4 is converted to Q-BH2 which can be reduced to BH4 by DHPR. Q-BH2 is rearranged rapidly to the more stable 7,8-BH2 isomer which does not serve as a substrate for DHPR" [PMID:6572916]; PMID 6572916, 21550412)
- L-Tyrosine => L-Dopa (catalysed by Th:BH4 complex; linked disease: Tyrosine hydroxylase deficiency; Rhea 18202; PMID 30372766)
- L-Dopa => 3-O-methyldopa (PMID 30372766)
- L-Dopa => Dopamine (catalysed by Ddc:PLP complex; linked disease: Aromatic L-amino acid decarboxylase deficiency; Rhea 12273; PMID 30372766)
- 3-O-methyldopa => Vanillactic acid (PMID 30372766)
- Dopamine => Norepinephrine (catalysed by Dbh; linked disease: Dopamine beta- hydroxylase deficiency; Rhea 19118; PMID 30372766)
- Dopamine is linked to Dopamine [cytosol] (catalysed by Slc6a3 [cytosol]; linked disease: Dopamine transporter deficiency; Transport from synaptic cleft to cytosol)
- Dopamine => 3-Methoxytyramine
- Dopamine => Dihydroxyphenylacetic acid (catalysed by Maoa; linked disease: Monoamine oxidase A deficiency; PMID 30372766)
- Dopamine -> [Biosynthesis and regeneration of tetrahydrobiopterin and catabolism of phenylalanine] (dashed line)
- Dopamine [cytosol] is linked to Dopamine (catalysed by Slc18a2; linked disease: Dopamine- serotonin vesicular transport defect; Transport from cytosol to synaptic vesicles)
- 3-Methoxytyramine => Homovanillic acid (catalysed by Maoa; dashed line; Several steps involved)
- Dihydroxyphenylacetic acid => Homovanillic acid (catalysed by Comt; PMID 30372766)
- L-Tryptophan => 5-Hydroxytryptophan (catalysed by TPH, Tph1, Tph2; PMID 30372766)
- 5-Hydroxytryptophan => Serotonin (catalysed by Ddc:PLP complex; linked disease: Aromatic L-amino acid decarboxylase deficiency; Rhea 18534; not found in Rhea; PMID 30372766)
- Serotonin -> [Biosynthesis and regeneration of tetrahydrobiopterin and catabolism of phenylalanine] (dashed line)
- Serotonin => 5-HIAL (catalysed by Maoa; linked disease: Monoamine oxidase A deficiency; PMID 30372766)
- Serotonin -> melatonin (dashed line; Several steps involved)
- 5-HIAL => 5-Hydroxyindoleacetic acid (catalysed by Aldehyde dehydrogenase; PMID 30372766)
- BH4 => qBH2 ("During the hydroxylation of tyrosine, tryptophan, and phenylalanine, BH4 is converted to Q-BH2 which can be reduced to BH4 by DHPR. Q-BH2 is rearranged rapidly to the more stable 7,8-BH2 isomer which does not serve as a substrate for DHPR" [PMID:6572916]; PMID 6572916, 21550412)
- Serotonin [cytosol] is linked to Serotonin (catalysed by Slc18a2 [cytosol]; linked disease: Dopamine- serotonin vesicular transport defect; Transport from cytosol to synaptic vesicles)

Members (10): Dbh, Slc6a3, Slc18a2, Pnmt, Th, Maoa, Ddc, Tph1, Tph2, Comt

Compounds: melatonin, Dihydroxyphenylacetic acid, 5-HIAL, Vanillylmandelic acid, Epinephrine, 3-methoxy- 4-hydroxyphenylglycol, Norepinephrine, Dopamine, L-Tyrosine, Serotonin, Normetanephrine, Metanephrine, Vanillactic acid, Homovanillic acid, L-Tryptophan, 5-Hydroxytryptophan, 5-Hydroxyindoleacetic acid, 3-O-methyldopa, 3-Methoxytyramine, L-Dopa, PLP, BH4, qBH2

Linked pathways: Biosynthesis and regeneration of tetrahydrobiopterin and catabolism of phenylalanine
Diagram labels: Legend; Cytosol; Disease; Metabolite; Biomarker; Protein; Pathway; Conversion; Several steps involved; Stimulation; Catalysis; Connection to disease
Notes on components:
- 5-HIAL: AKA 5-hydroxyindoleacetaldehyde
- 3-methoxy- 4-hydroxyphenylglycol: AKA MHPG, MOPG
- Dbh: AKA Dopamine beta-hydrocylase
- Dbh: Located membrane-bound and intra-vesicular [PMID: 30372766]
- Pnmt: AKA Phenylethanolamine N-methyltransferase
- Th: AKA Tyrosine 3-mono oxygenase, TYH
- Maoa: AKA Monoamine oxidase A
- Ddc: AKA Aromatic L-amino acid decarboxylase, DCC
- TPH: AKA Tryptophan hydroxylase
- Tph1: AKA Tryptophan hydroxylase
- Tph1: Expressed in skin, gut and pineal gland (tissues where serotonint is expressed), and also in the CNS.
- Tph2: AKA Tryptophan hydroxylase
- Tph2: Expressed in neuronal cells, and the predominant isoform of the Central Nervous System (CNS).
- PLP: AKA Pyridoxal phosphate, cofactor
- BH4: AKA tetrahydropterin, cofactor
- qBH2: AKA tetrahydropterin, cofactor
- Comt: AKA Catechol-O- metyltransferase
References:
- Nenad Blau et al. (2014) Physician's Guide to the Diagnosis, Treatment, and Follow-Up of Inherited Metabolic Diseases Springer-Verlag Berlin Heidelberg. ISBN 9783642403361
- Mark J Crabtree et al. (2011) Synthesis and recycling of tetrahydrobiopterin in endothelial function and vascular disease Nitric Oxide. PMID 21550412
- Heiko Brennenstuhl et al. (2019) Inherited Disorders of Neurotransmitters: Classification and Practical Approaches for Diagnosis and Treatment Neuropediatrics .. PMID 30372766
- C A Nichol et al. (1983) Biosynthesis of tetrahydrobiopterin by de novo and salvage pathways in adrenal medulla extracts, mammalian cell cultures, and rat brain in vivo Proc Natl Acad Sci U S A .. PMID 6572916